# Base excision repair - Neurospora tetrasperma
KEGG pathway nte03410
Organism: Neurospora tetrasperma (Eukaryotes > Fungi > Ascomycetes > Sordariomycetes)
Genes are placed on KEGG's reference pathway by orthology. The organism may not use every step.
Class: Genetic Information Processing > Replication and repair

Base excision repair (BER) is the predominant DNA damage repair pathway for the processing of small base lesions, derived from oxidation and alkylation damages. BER is normally defined as DNA repair initiated by lesion-specific DNA glycosylases and completed by either of the two sub-pathways: short-patch BER where only one nucleotide is replaced and long-patch BER where 2-13 nucleotides are replaced. Each sub-pathway of BER relies on the formation of protein complexes that assemble at the site of the DNA lesion and facilitate repair in a coordinated fashion. This process of complex formation appears to provide an increase in specificity and efficiency to the BER pathway, thereby facilitating the maintenance of genome integrity by preventing the accumulation of highly toxic repair intermediates.

Genes
- NEUTE1DRAFT_126754 (NEUTE1DRAFT126754): hypothetical protein [K03660; EC 3.2.2.-, 4.2.99.18]
- NEUTE1DRAFT_144022 (NEUTE1DRAFT144022): hypothetical protein [K10773; EC 3.2.2.-, 4.2.99.18]
- NEUTE1DRAFT_88874 (NEUTE1DRAFT88874): hypothetical protein [K03648; EC 3.2.2.27]
- NEUTE1DRAFT_48787 (NEUTE1DRAFT48787): hypothetical protein [K03575; EC 3.2.2.31]
- NEUTE1DRAFT_149885 (NEUTE1DRAFT149885): hypothetical protein [K10771; EC 3.1.11.2]
- NEUTE1DRAFT_103221 (NEUTE1DRAFT103221): hypothetical protein [K08073; EC 3.1.3.32, 2.7.1.78]
- NEUTE1DRAFT_145272 (NEUTE1DRAFT145272): hypothetical protein [K10862; EC 3.1.4.-]
- NEUTE1DRAFT_69987 (NEUTE1DRAFT69987): hypothetical protein [K28005; EC 2.4.2.30]
- NEUTE1DRAFT_136002 (NEUTE1DRAFT136002): hypothetical protein [K10863; EC 3.6.1.70, 3.6.1.71, 3.6.1.72]
- NEUTE1DRAFT_82069 (NEUTE1DRAFT82069): DNA polymerase gamma [K02332; EC 2.7.7.7]
- NEUTE1DRAFT_120002 (NEUTE1DRAFT120002): hypothetical protein [K02327; EC 2.7.7.7]
- NEUTE1DRAFT_76964 (NEUTE1DRAFT76964): hypothetical protein [K02328]
- NEUTE1DRAFT_128869 (NEUTE1DRAFT128869): hypothetical protein [K03504]
- NEUTE1DRAFT_66114 (NEUTE1DRAFT66114): hypothetical protein [K03505]
- NEUTE1DRAFT_123761 (NEUTE1DRAFT123761): DNA polymerase epsilon [K02324; EC 2.7.7.7]
- NEUTE1DRAFT_120353 (NEUTE1DRAFT120353): hypothetical protein [K02325; EC 2.7.7.7]
- NEUTE1DRAFT_126986 (NEUTE1DRAFT126986): hypothetical protein [K04802]
- NEUTE1DRAFT_65451 (NEUTE1DRAFT65451): hypothetical protein [K10754]
